A KEGG organism pathway
Organism: Mesomycoplasma lagogenitalium (Prokaryotes > Bacteria > Mycoplasmatota > Mesomycoplasma)
The steps and any description are KEGG's general ones. This genome's genes are matched to them by orthology.
Only part of this genome's gene assignments is listed here.

[Reactions]
- Glycine => L-Serine. 5,10-Methylenetetrahydrofolate + Glycine + H2O <=> Tetrahydrofolate + L-Serine (R00945, EC 2.1.2.1). Catalysed by glycine hydroxymethyltransferase: glyA (QEG99_01945).
- Glycine => Ammonia. Glycine + Tetrahydrofolate + NAD+ <=> 5,10-Methylenetetrahydrofolate + Ammonia + CO2 + NADH + H+ (R01221, EC 1.4.1.27). Catalysed by dihydrolipoyl dehydrogenase: lpdA (QEG99_00980).

This pathway is Glyoxylate and dicarboxylate metabolism - Mesomycoplasma lagogenitalium.
KEGG pathway mlag00630
Class: Metabolism > Carbohydrate metabolism
